A KEGG organism pathway
Organism: Treponema primitia (Prokaryotes > Bacteria > Spirochaetota > Treponema)
Projected from a reference pathway through KEGG orthologs, so not all of it need apply to this organism.

## Reaction sequence 1
(1) UDP-glucose <=> UDP-alpha-D-galactose (R00291, EC 5.1.3.2). Catalysed by UDP-glucose 4-epimerase: TREPR_3739, galE (TREPR_0560), TREPR_0333.
(2) UDP-alpha-D-galactose <=> UDP-alpha-D-galactofuranose (R00505, EC 5.4.99.9). Catalysed by UDP-galactopyranose mutase: glf (TREPR_2533).

## Reaction sequence 2 (genes listed for only part of it)
(1) D-Galactose <=> alpha-D-Galactose (R10619, EC 5.1.3.3). Catalysed by aldose 1-epimerase: TREPR_2660.
(2) alpha-D-Galactose => alpha-D-Galactose 1-phosphate. ATP + alpha-D-Galactose <=> ADP + alpha-D-Galactose 1-phosphate (R01092, EC 2.7.1.6). Catalysed by galactokinase: TREPR_0040, TREPR_2801.
(3) alpha-D-Galactose 1-phosphate + UDP-glucose <=> UDP-alpha-D-galactose + D-Glucose 1-phosphate. Reaction R00955. No gene is listed for this step.
(4) UDP-alpha-D-galactose <=> UDP-glucose. Reaction R00291 (TREPR_3739, galE, TREPR_0333), as in step 1 of reaction sequence 1.

## Further reactions
* D-Galactonate => 2-Dehydro-3-deoxy-D-galactonate. D-Galactonate <=> 2-Dehydro-3-deoxy-D-galactonate + H2O (R03033, EC 4.2.1.6). Catalysed by galactonate dehydratase: TREPR_2985.
* D-Tagatose 6-phosphate <=> D-Tagatose 1,6-bisphosphate. D-Tagatose 6-phosphate + ATP <=> D-Tagatose 1,6-bisphosphate + ADP (R03236, EC 2.7.1.11). Catalysed by 6-phosphofructokinase 1: TREPR_0608; ATP-dependent phosphofructokinase / diphosphate-dependent phosphofructokinase: TREPR_3551.
* D-Tagatose 6-phosphate <=> D-Tagatose 1,6-bisphosphate. CTP + D-Tagatose 6-phosphate <=> CDP + D-Tagatose 1,6-bisphosphate (R03237, EC 2.7.1.11). Catalysed by 6-phosphofructokinase 1: TREPR_0608.
* D-Tagatose 6-phosphate <=> D-Tagatose 1,6-bisphosphate. UTP + D-Tagatose 6-phosphate <=> UDP + D-Tagatose 1,6-bisphosphate (R03238, EC 2.7.1.11). Catalysed by 6-phosphofructokinase 1: TREPR_0608.
* D-Tagatose 6-phosphate <=> D-Tagatose 1,6-bisphosphate. ITP + D-Tagatose 6-phosphate <=> IDP + D-Tagatose 1,6-bisphosphate (R03239, EC 2.7.1.11). Catalysed by 6-phosphofructokinase 1: TREPR_0608.
* alpha-D-Glucose <=> alpha-D-Glucose 6-phosphate. ATP + alpha-D-Glucose <=> ADP + alpha-D-Glucose 6-phosphate (R01786, EC 2.7.1.1). Catalysed by hexokinase: TREPR_1339.
* alpha-D-Galactosyl-(1->3)-1D-myo-inositol <=> D-Galactose + myo-Inositol. alpha-D-Galactosyl-(1->3)-1D-myo-inositol + H2O <=> myo-Inositol + D-Galactose (R01194, EC 3.2.1.22). Catalysed by alpha-galactosidase: TREPR_1966.
* Raffinose => Sucrose. Raffinose + H2O <=> D-Galactose + Sucrose (R01103, EC 3.2.1.22). Catalysed by alpha-galactosidase: TREPR_1966.
* Melibiose => D-Galactose + D-Glucose. Melibiose + H2O <=> D-Galactose + D-Glucose (R01101, EC 3.2.1.22). Catalysed by alpha-galactosidase: TREPR_1966.
* Stachyose => D-Galactose + Raffinose. Stachyose + H2O <=> Raffinose + D-Galactose (R03634, EC 3.2.1.22). Catalysed by alpha-galactosidase: TREPR_1966.
* D-Gal alpha 1->6D-Gal alpha 1->6D-Glucose => Melibiose + D-Galactose. D-Gal alpha 1->6D-Gal alpha 1->6D-Glucose + H2O <=> D-Galactose + Melibiose (R05549, EC 3.2.1.22). Catalysed by alpha-galactosidase: TREPR_1966.
* D-Glucose 1-phosphate <=> alpha-D-Glucose 6-phosphate (R00959, EC 5.4.2.2). Catalysed by phosphoglucomutase: TREPR_1681, TREPR_2725.
* 3-beta-D-Galactosyl-sn-glycerol <=> Glycerol + D-Galactose. 3-beta-D-Galactosyl-sn-glycerol + H2O <=> D-Galactose + Glycerol (R01104, EC 3.2.1.22). Catalysed by alpha-galactosidase: TREPR_1966.
* Epimelibiose <=> D-Mannose + D-Galactose. Epimelibiose + H2O <=> D-Mannose + D-Galactose (R01329, EC 3.2.1.22). Catalysed by alpha-galactosidase: TREPR_1966.
* Melibiitol <=> D-Sorbitol + D-Galactose. Melibiitol + H2O <=> D-Sorbitol + D-Galactose (R02926, EC 3.2.1.22). Catalysed by alpha-galactosidase: TREPR_1966.

This pathway is Galactose metabolism - Treponema primitia.
KEGG pathway tpi00052
Class: Metabolism > Carbohydrate metabolism

## Modules complete in this genome
* UDP-Galf biosynthesis, UDP-Glc => UDP-Galf (M01004)
